Folate biosynthesis in unclassified Mediterranea (metagenomic species pangenome msp_1278)
Subsystem of Gut microbiome atlas model msp_1278, a genome-scale metabolic model of unclassified Mediterranea (metagenomic species pangenome msp_1278). It holds 11 reactions.
The model file names no subsystems; reactions are grouped by the subsystem or pathway that their identifiers have in BiGG, VMH, KEGG or MetaCyc, so a group may be only a fragment of its pathway.

- H2O + GTP -> Formamidopyrimidine nucleoside triphosphate in the cytosol. GTP 7,8-8,9-dihydrolase (EC 3.5.4.16), no gene assigned.
- H2O + Formamidopyrimidine nucleoside triphosphate <-> Formate + H+ + 2,5-Diaminopyrimidine nucleoside triphosphate in the cytosol. Formamidopyrimidine nucleoside triphosphate 7,8-8,9-dihydrolase (EC 3.5.4.16), no gene assigned.
- 2,5-Diaminopyrimidine nucleoside triphosphate <-> 2,5-Diamino-6-(5'-triphosphoryl-3',4'-trihydroxy-2'-oxopentyl)- amino-4-oxopyrimidine in the cytosol. GTP 7,8-8,9-dihydrolase (EC 3.5.4.16, 6.-.-.-), no gene assigned.
- 2,5-Diamino-6-(5'-triphosphoryl-3',4'-trihydroxy-2'-oxopentyl)- amino-4-oxopyrimidine -> H2O + 7,8-Dihydroneopterin 3'-triphosphate in the cytosol. 2-Amino-4-hydroxy-6-(erythro-1,2,3-trihydroxypropyl) (EC 3.5.4.16), no gene assigned.
- 3 H2O + 7,8-Dihydroneopterin 3'-triphosphate -> 3 Phosphate + 3 H+ + Dihydroneopterin in the cytosol. 2-Amino-4-hydroxy-6-(erythro-1,2,3-trihydroxypropyl) (EC 3.1.3.1), no gene assigned.
- Dihydroneopterin <-> Glycolaldehyde + 6-hydroxymethyl dihydropterin in the cytosol. 2-Amino-4-hydroxy-6-(D-erythro-1,2,3-trihydroxypropyl)-7,8- (EC 4.1.2.25), no gene assigned.
- ABEE + 6-hydroxymethyl dihydropterin -> H2O + Dihydropteroate in the cytosol. 2-Amino-4-hydroxy-6-hydroxymethyl-7,8-dihydropteridine:4- (EC 2.5.1.15), no gene assigned.
- ATP + L-Glutamate + Dihydropteroate -> ADP + Phosphate + H+ + Dihydrofolate in the cytosol. 7,8-dihydropteroate:L-glutamate ligase (ADP-forming) (EC 6.3.2.12, 6.3.2.17), no gene assigned.
- ATP + 6-hydroxymethyl dihydropterin -> AMP + 2-Amino-4-hydroxy-6-hydroxymethyl-7-8-dihydropteridinediphosphate in the cytosol. ATP:2-amino-4-hydroxy-6-hydroxymethyl-7,8-dihydropteridine (EC 2.7.6.3), no gene assigned.
- ABEE + 2-Amino-4-hydroxy-6-hydroxymethyl-7-8-dihydropteridinediphosphate -> PPi + Dihydropteroate in the cytosol. 2-Amino-4-hydroxy-6-hydroxymethyl-7,8-dihydropteridine- (EC 2.5.1.15), no gene assigned.
- ATP + L-Glutamate + Tetrahydrofolate -> ADP + Phosphate + H+ + THF-L-glutamate in the cytosol. Tetrahydrofolate:L-glutamate gamma-ligase (ADP-forming) (EC 6.3.2.17), no gene assigned.